# Chromatin organisation > chromatin structure > structure modulation

Organism: Tarenaya hassleriana
Source: MapMan bin assignment (PLAZA 5.0)

Chromatin organisation > chromatin structure > structure modulation > regulatory factor (DEK) (4):
- THA.LOC104798937
- THA.LOC104813447
- THA.LOC104817704
- THA.LOC104821525

Identifier: 12.1.4
Parent bin: Chromatin organisation > chromatin structure
Child terms with annotated genes: Chromatin organisation > chromatin structure > structure modulation > regulatory factor (DEK) (4)
